Organism: Pseudomonas vranovensis. Proteins placed by automatic annotation (unreviewed entries).

Sub-pathway: acetoacetate from (S)-3-hydroxy-3-methylglutaryl-CoA
Step 1 of 1: hydroxymethylglutaryl-CoA lyase (EC 4.1.3.4). Genes: BHU25_21740 (A0A423CZ71), BHU25_17070 (A0A423DGV0)
  (3S)-3-hydroxy-3-methylglutaryl-CoA = acetoacetate + acetyl-CoA [RHEA:24404]

Pathway: (S)-3-hydroxy-3-methylglutaryl-CoA degradation (metabolic intermediate metabolism) in Pseudomonas vranovensis.
